Organism: Serratia symbiotica str. Tucson. Proteins placed by automatic annotation (unreviewed entries).

Sub-pathway: UDP from UMP (UMPK route)
Step 1 of 1: UMP kinase (EC 2.7.4.22). Genes: pyrH (SSYM_1936, E9CNE4)
  UMP + ATP = UDP + ADP [RHEA:24400]

Sub-pathway: CTP from UDP
Step 2 of 2: CTP synthase (glutamine hydrolyzing) (EC 6.3.4.2). Genes: pyrG (SSYM_2603, E9CPV7)
  UTP + L-glutamine + ATP + H2O = CTP + L-glutamate + ADP + phosphate + 2 H(+) [RHEA:26426]
  L-glutamine + H2O = L-glutamate + NH4(+) [RHEA:15889]
  UTP + NH4(+) + ATP = CTP + ADP + phosphate + 2 H(+) [RHEA:16597]

Pathway: CTP biosynthesis via de novo pathway (pyrimidine metabolism) in Serratia symbiotica str. Tucson.
